biotin biosynthesis I in Flavobacterium sp. S1
Subsystem of Flavobacterium_sp_S1_bc01_testmultiplegenomes (TheMEMOLab/SalmonMicrobialGenomeAtlas_SMGA), a genome-scale metabolic model of Flavobacterium sp. S1. It holds 8 reactions and 9 genes.
The model file names no subsystems; reactions are grouped by the subsystem or pathway that their identifiers have in BiGG, VMH, KEGG or MetaCyc, so a group may be only a fragment of its pathway.

1. biotin synthase (R_rxn17731), EC 2.8.1.6
   2 S-Adenosyl-L-methionine + L-Cysteine + Dethiobiotin => 2 L-Methionine + L-Alanine + Biotin + 2 5'-Deoxyadenosine  (cytosol)
   Genes: Flavobacterium_sp._S1_bc01__testmultiplegenomes.RAST.CDS.1282

2. 3 oxo glutaryl acp methyl ester synthase (R_rxn47768)
   Malonyl-[acyl-carrier protein] + Malonyl-acp-methyl-ester <=> CO2 + ACP + 3-Ketoglutaryl-ACP-methyl-ester  (cytosol)
   Genes: Flavobacterium_sp._S1_bc01__testmultiplegenomes.RAST.CDS.3360 or (Flavobacterium_sp._S1_bc01__testmultiplegenomes.RAST.CDS.1287 or Flavobacterium_sp._S1_bc01__testmultiplegenomes.RAST.CDS.1684)

3. 3 oxo glutaryl acp methyl ester reductase (R_rxn21857), EC 1.1.1.100
   H+ + NADPH + 3-Ketoglutaryl-ACP-methyl-ester <=> NADP+ + 3-Hydroxyglutaryl-ACP-methyl-ester  (cytosol)
   Genes: Flavobacterium_sp._S1_bc01__testmultiplegenomes.RAST.CDS.3291

4. RXN 11477c (R_rxn21858), EC 4.2.1.59
   3-Hydroxyglutaryl-ACP-methyl-ester => H2O + Enoylglutaryl-ACP-methyl-esters  (cytosol)
   Genes: Flavobacterium_sp._S1_bc01__testmultiplegenomes.RAST.CDS.3359 or Flavobacterium_sp._S1_bc01__testmultiplegenomes.RAST.CDS.3283

5. RXN 11478c (R_rxn21859), EC 1.3.1.10
   H+ + NADPH + Enoylglutaryl-ACP-methyl-esters <=> NADP+ + Glutaryl-ACP-methyl-esters  (cytosol)
   Genes: Flavobacterium_sp._S1_bc01__testmultiplegenomes.RAST.CDS.2766 or Flavobacterium_sp._S1_bc01__testmultiplegenomes.RAST.CDS.2768

6. RXN 11479c (R_rxn21860), EC 2.3.1.41
   Malonyl-[acyl-carrier protein] + Glutaryl-ACP-methyl-esters => CO2 + ACP + 3-Ketopimeloyl-ACP-methyl-esters  (cytosol)
   Genes: Flavobacterium_sp._S1_bc01__testmultiplegenomes.RAST.CDS.3360

7. 3 oxo pimeloyl acp methyl ester reductase (R_rxn21861), EC 1.1.1.100
   H+ + NADPH + 3-Ketopimeloyl-ACP-methyl-esters <=> NADP+ + 3-hydroxypimeloyl-ACP-methyl-esters  (cytosol)
   Genes: Flavobacterium_sp._S1_bc01__testmultiplegenomes.RAST.CDS.3291

8. RXN 11481c (R_rxn21862), EC 4.2.1.59
   3-hydroxypimeloyl-ACP-methyl-esters => H2O + Enoylpimeloyl-ACP-methyl-esters  (cytosol)
   Genes: Flavobacterium_sp._S1_bc01__testmultiplegenomes.RAST.CDS.3283 or Flavobacterium_sp._S1_bc01__testmultiplegenomes.RAST.CDS.3359

Genes: Flavobacterium_sp._S1_bc01__testmultiplegenomes.RAST.CDS.1282, Flavobacterium_sp._S1_bc01__testmultiplegenomes.RAST.CDS.3291, Flavobacterium_sp._S1_bc01__testmultiplegenomes.RAST.CDS.3359, Flavobacterium_sp._S1_bc01__testmultiplegenomes.RAST.CDS.3283, Flavobacterium_sp._S1_bc01__testmultiplegenomes.RAST.CDS.2766, Flavobacterium_sp._S1_bc01__testmultiplegenomes.RAST.CDS.2768, Flavobacterium_sp._S1_bc01__testmultiplegenomes.RAST.CDS.3360, Flavobacterium_sp._S1_bc01__testmultiplegenomes.RAST.CDS.1287, Flavobacterium_sp._S1_bc01__testmultiplegenomes.RAST.CDS.1684